2-oxoglutarate decarboxylation to succinyl-CoA

Organism: Panicum virgatum
Source: SwitchgrassCyc enzyme list, placed on PMN pathways by enzyme name (computationally predicted pathway/genome database)

Reaction steps:
1. 2-oxoglutarate + a [2-oxoglutarate dehydrogenase E2 protein] N6-lipoyl-L-lysine + H+ => a [2-oxoglutarate dehydrogenase E2 protein] N6-S-succinyldihydrolipoyl-L-lysine + CO2 (EC 1.2.4.2; 2OXOGLUTDECARB-RXN)
   enzyme: 2-oxoglutarate decarboxylase, encoded by Pavir.7KG116300, Pavir.2KG108100, Pavir.5NG217000, Pavir.9KG413400, Pavir.7NG140500, Pavir.5KG456600, Pavir.9NG558700, Pavir.2NG309600
   follows step 3
2. coenzyme A + a [2-oxoglutarate dehydrogenase E2 protein] N6-S-succinyldihydrolipoyl-L-lysine => succinyl-CoA + a [2-oxoglutarate dehydrogenase E2 protein] N6-dihydrolipoyl-L-lysine (EC 2.3.1.61; RXN0-1147)
   enzyme: dihydrolipoyltranssuccinylase, encoded by Pavir.7KG119000, Pavir.7NG144500
3. a [2-oxoglutarate dehydrogenase E2 protein] N6-dihydrolipoyl-L-lysine + NAD+ => a [2-oxoglutarate dehydrogenase E2 protein] N6-lipoyl-L-lysine + NADH + H+ (EC 1.8.1.4; RXN-7716)
   no enzyme is linked to this step in the database

Genes (10): Pavir.7KG116300, Pavir.2KG108100, Pavir.5NG217000, Pavir.9KG413400, Pavir.7NG140500, Pavir.5KG456600, Pavir.9NG558700, Pavir.2NG309600, Pavir.7KG119000, Pavir.7NG144500

Identifier: PWY-5084
Synonyms: 2-oxoglutarate dehydrogenase complex; 2-ketoglutarate dehydrogenase complex; 2-oxoglutarate dehydrogenase system; 2-ketoglutarate dehydrogenase system; α-ketoglutarate dehydrogenase system
Pathway class: Respiration
Evidence in the reference record: experimental

Summary (from the reference record of this pathway):
General Information: 2-oxo acid dehydrogenase complexes convert 2-oxo acids to the corresponding acyl-CoA derivatives and produce NADH and CO2 in an irreversible reaction. Five members of this family are known at present, including the pyruvate decarboxylase complex (PDHC, see pyruvate decarboxylation to acetyl CoA), the α-ketoglutarate dehydrogenase complex (OGDHC; this pathway) and the glycine decarboxylase complex (GDHC; see photorespiration). They all function at strategic points in (usually aerobic) catabolic pathways and are subject to stringent control [PMID 9655933]. With the exception of GDHC, the 2-oxo acid dehydrogenase complexes share a common structure. They consist of three main components, namely a 2-oxo acid dehydrogenase (E1), a dihydrolipoamide acyltransferase (E2), and dihydrolipoamide dehydrogenase (E3). In mitochondria, the E1 component is a heterodimer composed of two subunits. E1, which contains a thiamin diphosphate cofactor, catalyzes the binding of the 2-oxo acid to the lipoyl group of E2, which then transfers an acyl group (the nature of the acyl group depends on the particular enzyme) to coenzyme A, forming an acyl-CoA, while reducing the lipoyl group to dihydrolipoyl. E3 then transfers the protons to NAD+, forming NADH and restoring the dihydrolipoyllysine group back to lipoyllysine. The pathway illustrated here presents the reactions catalyzed by the α-ketoglutarate dehydrogenase complex, a key enzyme of the TCA cycle II (plants and fungi). These reactions are summarized by the general reaction 2-oxoglutarate + coenzyme A + NAD+ → succinyl-CoA + CO2 + NADH.
